# Protein homeostasis > ubiquitin-proteasome system > membrane-associated protein degradation > inner nuclear membrane-associated protein degradation (INMAD)

Organism: Beta vulgaris
Source: MapMan bin assignment (PLAZA 5.0)

Protein homeostasis > ubiquitin-proteasome system > membrane-associated protein degradation > inner nuclear membrane-associated protein degradation (INMAD) > substrate-to-CDC48 bridging factor (PUX3/4/5) (1):
EL10Ac8g20130

Identifier: 19.2.4.5
Parent bin: Protein homeostasis > ubiquitin-proteasome system > membrane-associated protein degradation
Child terms with annotated genes: Protein homeostasis > ubiquitin-proteasome system > membrane-associated protein degradation > inner nuclear membrane-associated protein degradation (INMAD) > substrate-to-CDC48 bridging factor (PUX3/4/5) (1)
